EMBL GEMs Bacteroides ihuae Marseille P2824: Folate Metabolism
Organism: Bacteroides ihuae Marseille P2824
15 reactions and 13 genes.
The model file names no subsystems; reactions are grouped by the subsystem or pathway that their identifiers have in BiGG, VMH, KEGG or MetaCyc, so a group may be only a fragment of its pathway.

- 2-Amino-4-hydroxy-6-(erythro-1,2,3-trihydroxypropyl)dihydropteridine triphosphate + 3 H2O => Dihydroneopterin + 2 H+ + 3 Phosphate in the cytosol. Alkaline phosphatase  Dihydroneopterin (EC 3.1.3.1), encoded by WP_071145249.1 or WP_071147361.1.
- 2 H+ + 5forthf c => 5,10-Methenyltetrahydrofolate + Ammonium in the cytosol. Formimidoyltransferase cyclodeaminase reversible (EC 4.3.1.4), no gene assigned.
- H2O + 5,10-Methenyltetrahydrofolate <=> 10-Formyltetrahydrofolate + H+ in the cytosol. Methenyltetrahydrofolate cyclohydrolase (EC 3.5.4.9), encoded by WP_071144921.1 or WP_071146451.1.
- 10-Formyltetrahydrofolate + H2O => Formate + H+ + 5,6,7,8-Tetrahydrofolate in the cytosol. Formyltetrahydrofolate deformylase (EC 3.5.1.10), encoded by WP_071145246.1.
- ATP + Formate + 5,6,7,8-Tetrahydrofolate => 10-Formyltetrahydrofolate + ADP + Phosphate in the cytosol. Formate-tetrahydrofolate ligase (EC 6.3.4.3), encoded by WP_071144921.1 or WP_071146451.1.
- L-Glutamate + 5forthf c <=> H+ + 5,6,7,8-Tetrahydrofolate + N-Formimidoyl-L-glutamate in the cytosol. Formimidoyltransferase cyclodeaminase (EC 4.3.1.4), no gene assigned.
- Glycine + Nicotinamide adenine dinucleotide + 5,6,7,8-Tetrahydrofolate => CO2 + 5,10-Methylenetetrahydrofolate + Nicotinamide adenine dinucleotide - reduced + Ammonium in the cytosol. Glycine Cleavage System (EC 2.1.2.10), encoded by WP_071147731.1 or (WP_071144879.1 and WP_071145611.1 and WP_071146366.1 and WP_071147731.1).
- 5,10-Methylenetetrahydrofolate + Nicotinamide adenine dinucleotide phosphate <=> 5,10-Methenyltetrahydrofolate + Nicotinamide adenine dinucleotide phosphate - reduced in the cytosol. Methylenetetrahydrofolate dehydrogenase (NADP) (EC 1.5.1.5), encoded by WP_071144921.1.
- H2O + 5,10-Methenyltetrahydrofolate => 5-Formyltetrahydrofolate + H+ in the cytosol. Tetrahydrofolate aminomethyltransferase (EC 2.1.2.10), encoded by WP_071146650.1.
- 5-Formyltetrahydrofolate + H+ => H2O + 5,10-Methenyltetrahydrofolate in the cytosol. Aminomethyltransferase (EC 2.1.2.10), encoded by WP_071145611.1.
- 5-Formyltetrahydrofolate + ATP => ADP + 5,10-Methenyltetrahydrofolate + Phosphate in the cytosol. 5 formethyltetrahydrofolate cyclo ligase (EC 6.3.3.2), encoded by WP_078063382.1.
- 2 H+ + 5,10-Methylenetetrahydrofolate + Nicotinamide adenine dinucleotide phosphate - reduced => 5-Methyltetrahydrofolate + Nicotinamide adenine dinucleotide phosphate in the cytosol. 5 10 methylenetetrahydrofolatereductase  NADPH (EC 1.5.1.20), encoded by WP_071144852.1.
- Glycolaldehyde + H2O + Nicotinamide adenine dinucleotide => Glycolate + 2 H+ + Nicotinamide adenine dinucleotide - reduced in the cytosol. Glycolaldehyde dehydrogenase (EC 1.2.1.21), no gene assigned.
- 7,8-Dihydrofolate + Nicotinamide adenine dinucleotide phosphate <=> Nicotinamide adenine dinucleotide phosphate - reduced + Folate in the cytosol. Dihydrofolate reductase, encoded by WP_071145586.1.
- Nicotinamide adenine dinucleotide phosphate - reduced + Folate => 7,8-Dihydrofolate + Nicotinamide adenine dinucleotide phosphate in the cytosol. Folate reductase (EC 1.5.1.3), encoded by WP_071145586.1.